Protein biosynthesis > ribosome biogenesis > large ribosomal subunit (LSU) > LSU processome > pre-60S ribosomal subunit nuclear assembly > regulatory GTPase (NOG1)
Vaccinium macrocarpon, MapMan bin assignment (PLAZA 5.0)

Identifier: 17.1.2.2.1.14
Parent bin: Protein biosynthesis > ribosome biogenesis > large ribosomal subunit (LSU) > LSU processome > pre-60S ribosomal subunit nuclear assembly

Genes assigned to this bin (2):
- vmacro19268
- vmacro20354
